Organism: Aspergillus sclerotialis. Proteins placed by automatic annotation (unreviewed entries).

Member: adenylyl-sulfate kinase (EC 2.7.1.25); sulfate adenylyltransferase (EC 2.7.7.4). Genes: MET3 (PHISCL_02801, A0A3A2ZTY4)
  adenosine 5'-phosphosulfate + ATP = 3'-phosphoadenylyl sulfate + ADP + H(+) [RHEA:24152]
  sulfate + ATP + H(+) = adenosine 5'-phosphosulfate + diphosphate [RHEA:18133]

Pathway: sulfate assimilation (sulfur metabolism) in Aspergillus sclerotialis.
